Pathway: Pentose phosphate pathway - Wolbachia sp. wRi
KEGG pathway wri00030
Organism: Wolbachia sp. wRi (Prokaryotes > Bacteria > Alphaproteobacteria > Wolbachia)
Projected from a reference pathway through KEGG orthologs, so not all of it need apply to this organism.
Class: Metabolism > Carbohydrate metabolism

[Pentose phosphate pathway, non-oxidative phase, fructose-6P => ribose-5P (module M00007, partly present)]
(1) D-Fructose 6-phosphate + D-Glyceraldehyde 3-phosphate <=> D-Erythrose 4-phosphate + D-Xylulose 5-phosphate (R01067, EC 2.2.1.1). Catalysed by transketolase: WRi_004030.
(2) D-Erythrose 4-phosphate + D-Fructose 6-phosphate <=> Sedoheptulose 7-phosphate + D-Glyceraldehyde 3-phosphate. Sedoheptulose 7-phosphate + D-Glyceraldehyde 3-phosphate <=> D-Erythrose 4-phosphate + D-Fructose 6-phosphate (R08575, EC 2.2.1.2). Catalysed by transaldolase: WRi_003660.
(3) Sedoheptulose 7-phosphate + D-Glyceraldehyde 3-phosphate <=> D-Ribose 5-phosphate + D-Xylulose 5-phosphate (R01641, EC 2.2.1.1). Catalysed by transketolase: WRi_004030.
(4) D-Xylulose 5-phosphate <=> D-Ribulose 5-phosphate. D-Ribulose 5-phosphate <=> D-Xylulose 5-phosphate (R01529, EC 5.1.3.1). Catalysed by ribulose-phosphate 3-epimerase: rpe (WRi_006530).
(5) D-Ribulose 5-phosphate <=> D-Ribose 5-phosphate. Reaction R01056. No gene is listed for this step.

[Further reactions]
- D-Fructose 1,6-bisphosphate <=> D-Glyceraldehyde 3-phosphate. D-Fructose 1,6-bisphosphate <=> Glycerone phosphate + D-Glyceraldehyde 3-phosphate (R01068, EC 4.1.2.13). Catalysed by fructose-bisphosphate aldolase, class I: fba (WRi_012130).
- D-Ribose 5-phosphate <=> 5-Phospho-alpha-D-ribose 1-diphosphate. ATP + D-Ribose 5-phosphate <=> AMP + 5-Phospho-alpha-D-ribose 1-diphosphate (R01049, EC 2.7.6.1). Catalysed by ribose-phosphate pyrophosphokinase: prsA (WRi_000300).
- D-Fructose 1,6-bisphosphate => D-Fructose 6-phosphate. D-Fructose 1,6-bisphosphate + H2O <=> D-Fructose 6-phosphate + Orthophosphate (R00762, EC 3.1.3.11). Catalysed by fructose-1,6-bisphosphatase II: glpX (WRi_005270).

[Modules complete in this genome]
- PRPP biosynthesis, ribose-5P => PRPP (M00005)
